L-leucine biosynthesis in Kocuria varians

Class: Amino-acid biosynthesis. Proteins placed by automatic annotation (unreviewed entries).

Sub-pathway: L-leucine from 3-methyl-2-oxobutanoate
Step 1 of 4: 2-isopropylmalate synthase (EC 2.3.3.13). Genes: leuA (KVA01_17330, A0A4Y4D302), leuA (CIB50_0001834, A0A7D7L1L9)
  3-methyl-2-oxobutanoate + acetyl-CoA + H2O = (2S)-2-isopropylmalate + CoA + H(+) [RHEA:21524]
Step 2 of 4: 3-isopropylmalate dehydratase (EC 4.2.1.33). Genes: leuD (KVA01_19530, A0A4Y4D3N8), leuC (KVA01_19540, A0A4Y4D753), leuD (CIB50_0002140, A0A7D7Q3P8), leuC (CIB50_0002141, A0A7D7Q4S9)
  (2R,3S)-3-isopropylmalate = (2S)-2-isopropylmalate [RHEA:32287]
Step 4 of 4: branched-chain-amino-acid transaminase (EC 2.6.1.42). Genes: ilvE (KVA01_19600, A0A4Y4D3Q4)
  L-isoleucine + 2-oxoglutarate = (S)-3-methyl-2-oxopentanoate + L-glutamate [RHEA:24801]
  L-valine + 2-oxoglutarate = 3-methyl-2-oxobutanoate + L-glutamate [RHEA:24813]
  L-leucine + 2-oxoglutarate = 4-methyl-2-oxopentanoate + L-glutamate [RHEA:18321]
Step 4 of 4: branched-chain-amino-acid transaminase (EC 2.6.1.42). Genes: ilvE (CIB50_0002149, A0A7D7L2S1)
  L-valine + 2-oxoglutarate = 3-methyl-2-oxobutanoate + L-glutamate [RHEA:24813]
  L-leucine + 2-oxoglutarate = 4-methyl-2-oxopentanoate + L-glutamate [RHEA:18321]
  L-isoleucine + 2-oxoglutarate = (S)-3-methyl-2-oxopentanoate + L-glutamate [RHEA:24801]
